Pyrimidine metabolism - Bacillus anthracis H9401
KEGG pathway bax00240
Organism: Bacillus anthracis H9401 (Prokaryotes > Bacteria > Bacilli > Bacillus)
The steps and any description are KEGG's general ones. This genome's genes are matched to them by orthology.
Class: Metabolism > Nucleotide metabolism

Pyrimidine deoxyribonucleotide biosynthesis, UDP => dTTP (module M00938, complete in this genome)
1. UDP => dUDP. dUDP + Thioredoxin disulfide + H2O <=> Thioredoxin + UDP (R02018, EC 1.17.4.1). Catalysed by ribonucleoside-diphosphate reductase alpha chain: H9401_1284, H9401_1286; ribonucleoside-diphosphate reductase beta chain: H9401_1287.
2. dUDP <=> dUTP. ATP + dUDP <=> ADP + dUTP (R02331, EC 2.7.4.6). Catalysed by nucleoside-diphosphate kinase: H9401_1445.
3. dUTP => dUMP. dUTP + H2O <=> dUMP + Diphosphate (R02100, EC 3.6.1.23). Catalysed by dUTP diphosphatase: H9401_3921.
4. dUMP => dTMP. dUMP + 5,10-Methylenetetrahydrofolate <=> Dihydrofolate + dTMP (R02101, EC 2.1.1.45). Catalysed by thymidylate synthase: H9401_2123. Alternatively: 5,10-Methylenetetrahydrofolate + dUMP + NADPH + H+ <=> Tetrahydrofolate + dTMP + NADP+ (R06613, EC 2.1.1.148). Catalysed by thymidylate synthase (FAD): H9401_3626.
5. dTMP => dTDP. ATP + dTMP <=> ADP + dTDP (R02094, EC 2.7.4.9). Catalysed by dTMP kinase: H9401_0025.
6. dTDP <=> dTTP. ATP + dTDP <=> ADP + dTTP (R02093, EC 2.7.4.6). Catalysed by nucleoside-diphosphate kinase: H9401_1445.

Pyrimidine ribonucleotide biosynthesis, UMP => UDP/UTP,CDP/CTP (module M00052, complete in this genome)
1. UMP <=> UDP. ATP + UMP <=> ADP + UDP (R00158, EC 2.7.4.22). Catalysed by uridylate kinase: H9401_1698, H9401_3774.
2. UDP <=> UTP. ATP + UDP <=> ADP + UTP (R00156, EC 2.7.4.6). Catalysed by nucleoside-diphosphate kinase: H9401_1445.
3. UTP => CTP. ATP + UTP + Ammonia <=> ADP + Orthophosphate + CTP (R00571, EC 6.3.4.2). Catalysed by CTP synthase: H9401_5324. Alternatively: ATP + UTP + L-Glutamine + H2O <=> ADP + Orthophosphate + CTP + L-Glutamate (R00573, EC 6.3.4.2). Catalysed by CTP synthase: H9401_5324.
4. CTP <=> CDP. ATP + CDP <=> ADP + CTP (R00570, EC 2.7.4.6). Catalysed by nucleoside-diphosphate kinase: H9401_1445.

Deoxyribonucleotide biosynthesis, ADP/GDP/CDP/UDP => dATP/dGTP/dCTP/dUTP (module M00053, complete in this genome)
1. ADP => dADP. dADP + Thioredoxin disulfide + H2O <=> Thioredoxin + ADP (R02017, EC 1.17.4.1). Catalysed by ribonucleoside-diphosphate reductase alpha chain: H9401_1284, H9401_1286; ribonucleoside-diphosphate reductase beta chain: H9401_1287.
2. dADP => dATP. ATP + dADP <=> ADP + dATP (R01137, EC 2.7.4.6). Catalysed by nucleoside-diphosphate kinase: H9401_1445.
3. New starting compound: GDP => dGDP. dGDP + Thioredoxin disulfide + H2O <=> GDP + Thioredoxin (R02019, EC 1.17.4.1). Catalysed by ribonucleoside-diphosphate reductase alpha chain: H9401_1284, H9401_1286; ribonucleoside-diphosphate reductase beta chain: H9401_1287.
4. dGDP => dGTP. ATP + dGDP <=> ADP + dGTP (R01857, EC 2.7.4.6). Catalysed by nucleoside-diphosphate kinase: H9401_1445.
5. New starting compound: CDP => dCDP. dCDP + Thioredoxin disulfide + H2O <=> Thioredoxin + CDP (R02024, EC 1.17.4.1). Catalysed by ribonucleoside-diphosphate reductase alpha chain: H9401_1284, H9401_1286; ribonucleoside-diphosphate reductase beta chain: H9401_1287.
6. dCDP <=> dCTP. ATP + dCDP <=> ADP + dCTP (R02326, EC 2.7.4.6). Catalysed by nucleoside-diphosphate kinase: H9401_1445.
7. New starting compound: UDP => dUDP. Reaction R02018 (H9401_1284, H9401_1286, H9401_1287), as in step 1 of module M00938.
8. dUDP <=> dUTP. Reaction R02331 (H9401_1445), as in step 2 of module M00938.

De novo pyrimidine biosynthesis, glutamine (+ PRPP) => UMP (module M00051, partly present)
1. L-Glutamine => Carbamoyl phosphate. 2 ATP + L-Glutamine + HCO3- + H2O <=> 2 ADP + Orthophosphate + L-Glutamate + Carbamoyl phosphate (R00575, EC 6.3.5.5). Catalysed by carbamoyl-phosphate synthase large subunit: H9401_3836; carbamoyl-phosphate synthase small subunit: H9401_3837.
2. Carbamoyl phosphate => N-Carbamoyl-L-aspartate. Carbamoyl phosphate + L-Aspartate <=> Orthophosphate + N-Carbamoyl-L-aspartate (R01397, EC 2.1.3.2). Catalysed by aspartate carbamoyltransferase catalytic subunit: H9401_3839.
3. N-Carbamoyl-L-aspartate <=> (S)-Dihydroorotate. (S)-Dihydroorotate + H2O <=> N-Carbamoyl-L-aspartate (R01993, EC 3.5.2.3). Catalysed by dihydroorotase: H9401_3838, H9401_4871.
4. (S)-Dihydroorotate <=> Orotate. (S)-Dihydroorotate + NAD+ <=> Orotate + H+ + NADH (R01869, EC 1.3.1.14). Catalysed by dihydroorotate dehydrogenase electron transfer subunit: H9401_3835; dihydroorotate dehydrogenase (NAD+) catalytic subunit: H9401_3834.
5. Orotate + 5-Phospho-alpha-D-ribose 1-diphosphate <=> Orotidine 5'-phosphate. Orotidine 5'-phosphate + Diphosphate <=> Orotate + 5-Phospho-alpha-D-ribose 1-diphosphate (R01870, EC 2.4.2.10). Catalysed by orotate phosphoribosyltransferase: H9401_3832.
6. Orotidine 5'-phosphate => UMP. Orotidine 5'-phosphate <=> UMP + CO2 (R00965, EC 4.1.1.23). Catalysed by orotidine-5'-phosphate decarboxylase: H9401_3833.

Further reactions
* Uracil => UMP. UMP + Diphosphate <=> Uracil + 5-Phospho-alpha-D-ribose 1-diphosphate (R00966, EC 2.4.2.9). Catalysed by uracil phosphoribosyltransferase: H9401_5301; pyrimidine operon attenuation protein / uracil phosphoribosyltransferase: H9401_3841.
* UMP => Uridine. UMP + H2O <=> Uridine + Orthophosphate (R00963, EC 3.1.3.5). Catalysed by 5'-nucleotidase: H9401_4122; 5'-nucleotidase / UDP-sugar diphosphatase: H9401_3017.
* Uridine => UMP. ATP + Uridine <=> ADP + UMP (R00964, EC 2.7.1.48). Catalysed by uridine kinase: H9401_2871, H9401_4397.
* Uridine => UMP. UTP + Uridine <=> UDP + UMP (R00967). Catalysed by uridine kinase: H9401_2871, H9401_4397.
* Uridine => UMP. GTP + Uridine <=> GDP + UMP (R00968, EC 2.7.1.48). Catalysed by uridine kinase: H9401_2871, H9401_4397.
* Uridine => UMP. ITP + Uridine <=> IDP + UMP (R00970). Catalysed by uridine kinase: H9401_2871, H9401_4397.
* Uridine <=> Uracil. Uridine + Orthophosphate <=> Uracil + alpha-D-Ribose 1-phosphate (R01876, EC 2.4.2.2). Catalysed by pyrimidine-nucleoside phosphorylase: H9401_1791, H9401_4106.
* Uridine => UMP. dGTP + Uridine <=> dGDP + UMP (R01880). Catalysed by uridine kinase: H9401_2871, H9401_4397.
* Uridine => UMP. dTTP + Uridine <=> dTDP + UMP (R02097). Catalysed by uridine kinase: H9401_2871, H9401_4397.
* Uridine => UMP. dCTP + Uridine <=> dCDP + UMP (R02327). Catalysed by uridine kinase: H9401_2871, H9401_4397.
* Uridine => UMP. dUTP + Uridine <=> dUDP + UMP (R02332). Catalysed by uridine kinase: H9401_2871, H9401_4397.
* dUMP => dUDP. ATP + dUMP <=> ADP + dUDP (R02098, EC 2.7.4.9). Catalysed by dTMP kinase: H9401_0025.
* dUMP => Deoxyuridine. dUMP + H2O <=> Deoxyuridine + Orthophosphate (R02102, EC 3.1.3.5). Catalysed by 5'-nucleotidase: H9401_4122; 5'-nucleotidase / UDP-sugar diphosphatase: H9401_3017.
* Deoxyuridine => dUMP. ATP + Deoxyuridine <=> ADP + dUMP (R02099, EC 2.7.1.21). Catalysed by thymidine kinase: H9401_5316.
* Deoxyuridine <=> Uracil. Deoxyuridine + Orthophosphate <=> Uracil + 2-Deoxy-D-ribose 1-phosphate (R02484, EC 2.4.2.2). Catalysed by pyrimidine-nucleoside phosphorylase: H9401_1791, H9401_4106.
* dTMP => Thymidine. dTMP + H2O <=> Thymidine + Orthophosphate (R01569, EC 3.1.3.5). Catalysed by 5'-nucleotidase: H9401_4122; 5'-nucleotidase / UDP-sugar diphosphatase: H9401_3017.
* Thymidine => dTMP. ATP + Thymidine <=> ADP + dTMP (R01567, EC 2.7.1.21). Catalysed by thymidine kinase: H9401_5316.
* Thymidine <=> Thymine + 2-Deoxy-D-ribose 1-phosphate. Thymidine + Orthophosphate <=> Thymine + 2-Deoxy-D-ribose 1-phosphate (R01570, EC 2.4.2.2). Catalysed by pyrimidine-nucleoside phosphorylase: H9401_1791, H9401_4106.
* dTTP => dTMP. dTTP + H2O <=> dTMP + Diphosphate (R11323, EC 3.6.1.-). Catalysed by nucleoside triphosphate pyrophosphatase: H9401_4474.
* UTP => UMP. UTP + H2O <=> UMP + Diphosphate (R00662, EC 3.6.1.-). Catalysed by nucleoside triphosphate pyrophosphatase: H9401_4474.
* UTP => dUTP. UTP + Formate <=> dUTP + CO2 + H2O (R11635, EC 1.1.98.6). Catalysed by ribonucleoside-triphosphate reductase (formate): H9401_3483.
* CTP => CMP. CTP + H2O <=> CMP + Diphosphate (R00515, EC 3.6.1.-). Catalysed by nucleoside triphosphate pyrophosphatase: H9401_4474.
* Cytosine <=> Cytidine. Cytidine + Orthophosphate <=> Cytosine + alpha-D-Ribose 1-phosphate (R02296, EC 2.4.2.2). Catalysed by pyrimidine-nucleoside phosphorylase: H9401_1791, H9401_4106.
* Cytidine => CMP. ATP + Cytidine <=> ADP + CMP (R00513, EC 2.7.1.48). Catalysed by uridine kinase: H9401_2871, H9401_4397.
* CMP => Cytidine. CMP + H2O <=> Cytidine + Orthophosphate (R00511, EC 3.1.3.5). Catalysed by 5'-nucleotidase: H9401_4122; 5'-nucleotidase / UDP-sugar diphosphatase: H9401_3017.
* Cytidine => CMP. UTP + Cytidine <=> UDP + CMP (R00516). Catalysed by uridine kinase: H9401_2871, H9401_4397.
* CMP <=> CDP. ATP + CMP <=> ADP + CDP (R00512, EC 2.7.4.25). Catalysed by CMP/dCMP kinase: H9401_1427.
* dCMP => dUMP. dCMP + H2O <=> dUMP + Ammonia (R01663, EC 3.5.4.12). Catalysed by dCMP deaminase: H9401_4343.
* dCMP => Deoxycytidine. dCMP + H2O <=> Deoxycytidine + Orthophosphate (R01664, EC 3.1.3.5). Catalysed by 5'-nucleotidase: H9401_4122; 5'-nucleotidase / UDP-sugar diphosphatase: H9401_3017.
* Deoxycytidine => dCMP. ATP + Deoxycytidine <=> ADP + dCMP (R01666, EC 2.7.1.74). Catalysed by deoxyadenosine/deoxycytidine kinase: H9401_0014.
* dCMP <=> dCDP. ATP + dCMP <=> ADP + dCDP (R01665, EC 2.7.4.25). Catalysed by CMP/dCMP kinase: H9401_1427.
* 2'-Deoxy-5-hydroxymethylcytidine-5'-diphosphate => 2'-Deoxy-5-hydroxymethylcytidine-5'-triphosphate. 2'-Deoxy-5-hydroxymethylcytidine-5'-diphosphate + ATP <=> 2'-Deoxy-5-hydroxymethylcytidine-5'-triphosphate + ADP (R00139, EC 2.7.4.6). Catalysed by nucleoside-diphosphate kinase: H9401_1445.
* Deoxycytidine => Deoxyuridine. Deoxycytidine + H2O <=> Deoxyuridine + Ammonia (R02485, EC 3.5.4.5). Catalysed by cytidine deaminase: H9401_1792, H9401_2722, H9401_3513, H9401_4317.
* Cytidine => CMP. GTP + Cytidine <=> GDP + CMP (R00517, EC 2.7.1.48). Catalysed by uridine kinase: H9401_2871, H9401_4397.
* Cytidine => CMP. dATP + Cytidine <=> dADP + CMP (R01548). Catalysed by uridine kinase: H9401_2871, H9401_4397.
* Cytidine => Uridine. Cytidine + H2O <=> Uridine + Ammonia (R01878, EC 3.5.4.5). Catalysed by cytidine deaminase: H9401_1792, H9401_2722, H9401_3513, H9401_4317.
* Cytidine => CMP. dGTP + Cytidine <=> dGDP + CMP (R02091). Catalysed by uridine kinase: H9401_2871, H9401_4397.
* Cytidine => CMP. dCTP + Cytidine <=> dCDP + CMP (R02371). Catalysed by uridine kinase: H9401_2871, H9401_4397.
* Cytidine => CMP. dUTP + Cytidine <=> dUDP + CMP (R02372). Catalysed by uridine kinase: H9401_2871, H9401_4397.
* CTP => dCTP. CTP + Formate <=> dCTP + CO2 + H2O (R11636, EC 1.1.98.6). Catalysed by ribonucleoside-triphosphate reductase (formate): H9401_3483.
* 2',3'-Cyclic UMP => 3'-UMP. 2',3'-Cyclic UMP + H2O <=> 3'-UMP (R03538, EC 3.1.4.16). Catalysed by 2',3'-cyclic-nucleotide 2'-phosphodiesterase / 3'-nucleotidase: H9401_2397, H9401_3568, H9401_4145; 2',3'-cyclic-nucleotide 2'-phosphodiesterase: H9401_3727.
* 3'-UMP => Uridine. 3'-UMP + H2O <=> Uridine + Orthophosphate (R01877, EC 3.1.3.6). Catalysed by 2',3'-cyclic-nucleotide 2'-phosphodiesterase / 3'-nucleotidase: H9401_2397, H9401_3568, H9401_4145.
* 2',3'-Cyclic CMP => 3'-CMP. 2',3'-Cyclic CMP + H2O <=> 3'-CMP (R03929, EC 3.1.4.16). Catalysed by 2',3'-cyclic-nucleotide 2'-phosphodiesterase / 3'-nucleotidase: H9401_2397, H9401_3568, H9401_4145; 2',3'-cyclic-nucleotide 2'-phosphodiesterase: H9401_3727.
* 3'-CMP => Cytidine. 3'-CMP + H2O <=> Cytidine + Orthophosphate (R02370, EC 3.1.3.6). Catalysed by 2',3'-cyclic-nucleotide 2'-phosphodiesterase / 3'-nucleotidase: H9401_2397, H9401_3568, H9401_4145.

Modules complete in this genome
* Pyrimidine ribonucleotide biosynthesis, UMP => UDP/UTP,CDP/CTP (M00052)
* Deoxyribonucleotide biosynthesis, ADP/GDP/CDP/UDP => dATP/dGTP/dCTP/dUTP (M00053)
* Pyrimidine deoxyribonucleotide biosynthesis, UDP => dTTP (M00938)
